Folate transport and metabolism - Anopheles nili
KEGG pathway anil04981
Organism: Anopheles nili (Eukaryotes > Animals > Insects > Diptera)
Genes are placed on KEGG's reference pathway by orthology. The organism may not use every step.
Only part of this genome's gene assignments is listed here.
Class: Organismal Systems > Digestive system

Genes
Dhfr (128722950): dihydrofolate reductase [K00287; EC 1.5.1.3]
128725317: homocysteine S-methyltransferase [K00547; EC 2.1.1.10]
Shmt (128729280): glycine hydroxymethyltransferase [K00600; EC 2.1.2.1]
Mthfs (128725767): 5-formyltetrahydrofolate cyclo-ligase [K01934; EC 6.3.3.2]
128721123: ATP-binding cassette sub-family C member 4-like [K05673]
128727210: MFS transporter, PCFT/HCP family, solute carrier family 46 (folate transporter), member 1 [K14613]
